A KEGG organism pathway
Organism: Tateyamaria omphalii (Prokaryotes > Bacteria > Alphaproteobacteria > Tateyamaria)
Projected from a reference pathway through KEGG orthologs, so not all of it need apply to this organism.

Reaction sequence 1 (genes listed for only part of it):
1) D-Erythrose 4-phosphate <=> 4-Phospho-D-erythronate. Reaction R01825. No gene is listed for this step.
2) 4-Phospho-D-erythronate <=> 2-Oxo-3-hydroxy-4-phosphobutanoate. Reaction R04210. No gene is listed for this step.
3) 2-Oxo-3-hydroxy-4-phosphobutanoate <=> O-Phospho-4-hydroxy-L-threonine. O-Phospho-4-hydroxy-L-threonine + 2-Oxoglutarate <=> 2-Oxo-3-hydroxy-4-phosphobutanoate + L-Glutamate (R05085, EC 2.6.1.52). Catalysed by phosphoserine aminotransferase: BWR18_16235.
4) O-Phospho-4-hydroxy-L-threonine => 2-Amino-3-oxo-4-phosphonooxybutyrate. O-Phospho-4-hydroxy-L-threonine + NAD+ <=> 2-Amino-3-oxo-4-phosphonooxybutyrate + NADH + H+ (R05681, EC 1.1.1.262). Catalysed by 4-hydroxythreonine-4-phosphate dehydrogenase: BWR18_06330.
5) 2-Amino-3-oxo-4-phosphonooxybutyrate => 3-Amino-2-oxopropyl phosphate. 2-Amino-3-oxo-4-phosphonooxybutyrate <=> 3-Amino-2-oxopropyl phosphate + CO2 (R07406, EC 1.1.1.262). Catalysed by 4-hydroxythreonine-4-phosphate dehydrogenase: BWR18_06330.
6) 3-Amino-2-oxopropyl phosphate => Pyridoxine phosphate. 3-Amino-2-oxopropyl phosphate + 1-Deoxy-D-xylulose 5-phosphate <=> Pyridoxine phosphate + Orthophosphate + 2 H2O (R05838, EC 2.6.99.2). Catalysed by pyridoxine 5-phosphate synthase: BWR18_13645.
7) Pyridoxine phosphate => Pyridoxal phosphate. Pyridoxine phosphate + Oxygen <=> Hydrogen peroxide + Pyridoxal phosphate (R00278, EC 1.4.3.5). Catalysed by pyridoxamine 5'-phosphate oxidase: BWR18_08255, BWR18_06885.

Further reactions:
  O-Phospho-4-hydroxy-L-threonine => 4-Hydroxy-L-threonine. O-Phospho-4-hydroxy-L-threonine + H2O <=> 4-Hydroxy-L-threonine + Orthophosphate (R05086, EC 4.2.3.1). Catalysed by threonine synthase: BWR18_10515.
  Pyridoxine <=> Pyridoxal. Pyridoxine + Oxygen <=> Pyridoxal + Hydrogen peroxide (R01711, EC 1.4.3.5). Catalysed by pyridoxamine 5'-phosphate oxidase: BWR18_08255, BWR18_06885.
  Pyridoxamine phosphate => Pyridoxal phosphate. Pyridoxamine phosphate + H2O + Oxygen <=> Pyridoxal phosphate + Ammonia + Hydrogen peroxide (R00277, EC 1.4.3.5). Catalysed by pyridoxamine 5'-phosphate oxidase: BWR18_08255, BWR18_06885.
  Pyridoxamine <=> Pyridoxal. Pyridoxamine + H2O + Oxygen <=> Pyridoxal + Ammonia + Hydrogen peroxide (R01710, EC 1.4.3.5). Catalysed by pyridoxamine 5'-phosphate oxidase: BWR18_08255, BWR18_06885.

This pathway is Vitamin B6 metabolism - Tateyamaria omphalii.
KEGG pathway tom00750
Class: Metabolism > Metabolism of cofactors and vitamins
